Lipoprotein biosynthesis (diacylglyceryl transfer) in Saccharothrix tamanrassetensis

Class: Protein modification. Proteins placed by automatic annotation (unreviewed entries).

Member: phosphatidylglycerol--prolipoprotein diacylglyceryl transferase (EC 2.5.1.145). Genes: lgt (FHS29_002379, A0A841CHY0)
  L-cysteinyl-[prolipoprotein] + a 1,2-diacyl-sn-glycero-3-phospho-(1'-sn-glycerol) = an S-1,2-diacyl-sn-glyceryl-L-cysteinyl-[prolipoprotein] + sn-glycerol 1-phosphate + H(+) [RHEA:56712]
